AGORA2 Staphylococcus nepalensis ERR2221195: ROS detoxification
Organism: Staphylococcus nepalensis ERR2221195
3 reactions and 9 genes.

- 2 H+ + 2 superoxide -> Hydrogen peroxide + O2 in the cytosol. Superoxide Dismutase (EC 1.15.1.1), encoded by ERR2221195.contigs.RAST.CDS.855 or ERR2221195.contigs.RAST.CDS.855.
- Hydrogen peroxide + Reduced thioredoxin -> 2 H2O + Oxidized thioredoxin in the cytosol. hydrogen peroxide reductase (thioredoxin) (EC 1.11.1.7), encoded by ERR2221195.contigs.RAST.CDS.1944 or ERR2221195.contigs.RAST.CDS.2690 or ERR2221195.contigs.RAST.CDS.2686 or ERR2221195.contigs.RAST.CDS.740 or ERR2221195.contigs.RAST.CDS.1364.
- 2 Hydrogen peroxide -> 2 H2O + O2 in the cytosol. Hydrogen-Peroxide:Hydrogen-Peroxide Oxidoreductase Ec:1.11.1.6, encoded by ERR2221195.contigs.RAST.CDS.1523 or ERR2221195.contigs.RAST.CDS.2219 or ERR2221195.contigs.RAST.CDS.1460.